MapMan bin: Multi-process regulation > ppGpp (hyperphosphorylated guanylate) signalling
Species: Cucumis sativus
Database: MapMan bin assignment (MapMan store resource 536)
Identifier: 27.13
Parent bin: Multi-process regulation
Child terms with annotated genes: Multi-process regulation > ppGpp (hyperphosphorylated guanylate) signalling > ppGpp synthetase (CRSH) (1); Multi-process regulation > ppGpp (hyperphosphorylated guanylate) signalling > bifunctional ppGpp synthetase and hydrolase (RSH) (3); Multi-process regulation > ppGpp (hyperphosphorylated guanylate) signalling > ppGpp hydrolase (RSH1) (1)

Multi-process regulation > ppGpp (hyperphosphorylated guanylate) signalling > ppGpp synthetase (CRSH) (1):
csav3_3g015600

Multi-process regulation > ppGpp (hyperphosphorylated guanylate) signalling > bifunctional ppGpp synthetase and hydrolase (RSH) (3):
csav3_3g031310 csav3_7g034440 csav3_ung227950

Multi-process regulation > ppGpp (hyperphosphorylated guanylate) signalling > ppGpp hydrolase (RSH1) (1):
csav3_4g000980
